EMBL GEMs Pedobacter psychrophilus CCM 8644: Alternate Carbon Metabolism
Organism: Pedobacter psychrophilus CCM 8644
70 reactions and 66 genes.
The model file names no subsystems; reactions are grouped by the subsystem or pathway that their identifiers have in BiGG, VMH, KEGG or MetaCyc, so a group may be only a fragment of its pathway.

1. 2hh24dd hydratase
   H2O + 2-Hydroxyhepta-2-4-dienedioate => 2,4-Dihydroxyhept-2-enedioate  (cytosol)

2. 2,4-dihydroxyhept-2-ene-1,7-dioic acid aldolase, EC 4.1.2.52
   2,4-Dihydroxyhept-2-enedioate => Pyruvate + Succinic semialdehyde  (cytosol)
   Genes: WP_068822956.1

3. 5-dehydro-D-gluconate reductase, EC 1.1.1.69
   5-Dehydro-D-gluconate + H+ + Nicotinamide adenine dinucleotide phosphate - reduced <=> D-Gluconate + Nicotinamide adenine dinucleotide phosphate  (cytosol)
   Genes: WP_068822396.1

4. Gluconokinase, EC 2.7.1.12
   ATP + D-Gluconate => 6-Phospho-D-gluconate + ADP + H+  (cytosol)
   Genes: WP_068820623.1

5. Arabinose-5-phosphate isomerase, EC 5.3.1.13
   D-Ribulose 5-phosphate <=> D-Arabinose 5-phosphate  (cytosol)
   Genes: WP_068822073.1

6. N-acetylmuramate 6-phosphate hydrolase, EC 4.2.1.126
   N-acetylmuramate 6-phosphate + H2O => N-Acetyl-D-glucosamine 6-phosphate + D-Lactate  (cytosol)
   Genes: WP_068823054.1

7. N-acetylglucosamine-6-phosphate deacetylase, EC 3.5.1.25
   N-Acetyl-D-glucosamine 6-phosphate + H2O => Acetate + D-Glucosamine 6-phosphate  (cytosol)
   Genes: WP_068823845.1

8. Glucosamine-6-phosphate deaminase, EC 3.5.99.6
   D-Glucosamine 6-phosphate + H2O => D-Fructose 6-phosphate + Ammonium  (cytosol)
   Genes: WP_068821550.1

9. Mannose-6-phosphate isomerase, EC 5.3.1.8
   D-Mannose 6-phosphate <=> D-Fructose 6-phosphate  (cytosol)
   Genes: WP_068821075.1 or WP_068821164.1 or WP_068821581.1 or WP_068821582.1

10. Alcohol dehydrogenase (methanol), EC 1.1.1.244
   Methanol + Nicotinamide adenine dinucleotide <=> Formaldehyde + H+ + Nicotinamide adenine dinucleotide - reduced  (cytosol)

11. Allantoate amidohydrolase, EC 3.5.3.9
   Allantoate + 2 H+ + 2 H2O => CO2 + 2 Ammonium + (-)-Ureidoglycolate  (cytosol)

12. Altronate hydrolase, EC 4.2.1.7
   D-Altronate => 2-Dehydro-3-deoxy-D-gluconate + H2O  (cytosol)
   Genes: WP_068821054.1 or WP_068822571.1

13. 2-dehydro-3-deoxygluconokinase, EC 2.7.1.45
   2-Dehydro-3-deoxy-D-gluconate + ATP => 2-Dehydro-3-deoxy-D-gluconate 6-phosphate + ADP + H+  (cytosol)
   Genes: WP_068821676.1

14. L-fucose isomerase, EC 5.3.1.3
   D Arabinose <=> D-Ribulose  (cytosol)
   Genes: WP_068820941.1

15. L-arabinose isomerase, EC 5.3.1.4
   L-Arabinose <=> L-Ribulose  (cytosol)
   Genes: WP_068821016.1

16. L-ribulokinase (L-ribulose), EC 2.7.1.16
   ATP + L-Ribulose => ADP + H+ + L-Ribulose 5-phosphate  (cytosol)
   Genes: WP_068821018.1

17. L-ribulose-phosphate 4-epimerase, EC 5.1.3.4
   L-Ribulose 5-phosphate <=> D-Xylulose 5-phosphate  (cytosol)
   Genes: WP_094336695.1

18. Arginine deiminase, EC 3.5.3.6
   L-Arginine + H2O => L-Citrulline + Ammonium  (cytosol)
   Genes: WP_068821170.1

19. 3,5-cyclic-nucleotide phosphodiesterase
   H2O + Cyclic diguanosine monophosphate => H+ + 5-Phosphoguanylyl(3->5)guanosine  (cytosol)
   Genes: WP_068820614.1 or WP_068822179.1 or WP_068823473.1 or WP_068823603.1

20. Cytidine hydrolase, EC 3.2.2.8
   Cytidine + H2O => Cytosine + D-Ribose  (cytosol)
   Genes: WP_068823698.1

21. Ribokinase, EC 2.7.1.15
   ATP + D-Ribose => ADP + H+ + Alpha-D-Ribose 5-phosphate  (cytosol)
   Genes: WP_068822412.1 or WP_068823085.1

22. Beta-fructofuranosidase, EC 3.2.1.26
   H2O + Sucrose 6-phosphate => D-Fructose + D-Glucose 6-phosphate  (cytosol)

23. Xylose isomerase, EC 5.3.1.5
   D-Glucose <=> D-Fructose  (cytosol)
   Genes: WP_068822635.1

24. Phosphoglucomutase, EC 5.4.2.5
   D-Glucose 1-phosphate <=> D-Glucose 6-phosphate  (cytosol)
   Genes: WP_068821213.1 or WP_068823712.1

25. Alpha,alpha-trehalose-phosphate synthase (UDP-forming), EC 2.4.1.15
   D-Glucose 6-phosphate + UDPglucose => H+ + Alpha,alpha'-Trehalose 6-phosphate + UDP  (cytosol)

26. Trehalose-6-phosphate hydrolase, EC 3.2.1.93
   H2O + Alpha,alpha'-Trehalose 6-phosphate => D-Glucose 6-phosphate + D-Glucose  (cytosol)
   Genes: WP_094336706.1

27. Glycerol-3-phosphate dehydrogenase (NADP), EC 1.1.1.94
   Glycerol 3-phosphate + Nicotinamide adenine dinucleotide phosphate <=> Dihydroxyacetone phosphate + H+ + Nicotinamide adenine dinucleotide phosphate - reduced  (cytosol)
   Genes: WP_068822275.1

28. Tagatose-bisphosphate aldolase, EC 4.1.2.40
   D-Tagatose 1,6-biphosphate <=> Dihydroxyacetone phosphate + Glyceraldehyde 3-phosphate  (cytosol)

29. Galactarate dehydratase, EC 4.2.1.42
   D-Galactarate => 5-Dehydro-4-deoxy-D-glucarate + H2O  (cytosol)
   Genes: WP_068820564.1 or WP_068821054.1 or WP_068822571.1

30. 5-dehydro-4-deoxyglucarate aldolase, EC 4.1.2.20
   5-Dehydro-4-deoxy-D-glucarate => 2-Hydroxy-3-oxopropanoate + Pyruvate  (cytosol)
   Genes: WP_068822956.1

31. Hydroxypyruvate isomerase, EC 5.3.1.22
   Hydroxypyruvate <=> 2-Hydroxy-3-oxopropanoate  (cytosol)

32. A-galactosidase (melibiose), EC 3.2.1.22
   H2O + Melibiose => D-Galactose + D-Glucose  (cytosol)
   Genes: WP_068821389.1 or WP_082911395.1

33. Galactokinase, EC 2.7.1.6
   ATP + D-Galactose <=> ADP + Alpha-D-Galactose 1-phosphate + H+  (cytosol)
   Genes: WP_068822238.1

34. UDPglucose--hexose-1-phosphate uridylyltransferase, EC 2.7.7.12
   Alpha-D-Galactose 1-phosphate + UDPglucose <=> D-Glucose 1-phosphate + UDPgalactose  (cytosol)
   Genes: WP_068822237.1

35. UDPglucose 4-epimerase, EC 5.1.3.2
   UDPglucose <=> UDPgalactose  (cytosol)
   Genes: WP_068822936.1 or WP_068822946.1 or WP_068823227.1 or WP_068823307.1 or WP_068823429.1

36. Glucuronate isomerase (D-glucuronate), EC 5.3.1.12
   D-Glucuronate <=> D-Fructuronate  (cytosol)
   Genes: WP_068822572.1

37. Mannonate oxidoreductase, EC 1.1.1.57
   D-Mannonate + Nicotinamide adenine dinucleotide <=> D-Fructuronate + H+ + Nicotinamide adenine dinucleotide - reduced  (cytosol)

38. Glucuronate isomerase (D-galacturonate), EC 5.3.1.12
   D-Galacturonate <=> D-Tagaturonate  (cytosol)
   Genes: WP_068822572.1

39. Tagaturonate reductase, EC 1.1.1.58
   D-Altronate + Nicotinamide adenine dinucleotide <=> H+ + Nicotinamide adenine dinucleotide - reduced + D-Tagaturonate  (cytosol)
   Genes: WP_068820563.1

40. Hexokinase (D-mannose:ATP), EC 2.7.1.7
   ATP + D-Mannose => ADP + H+ + D-Mannose 6-phosphate  (cytosol)

41. Phosphomannomutase, EC 5.4.2.8
   D-Mannose 1-phosphate <=> D-Mannose 6-phosphate  (cytosol)
   Genes: WP_068821460.1 or WP_068822317.1

42. Hydroxypyruvate reductase (NADH), EC 1.1.1.81
   H+ + Hydroxypyruvate + Nicotinamide adenine dinucleotide - reduced => (R)-Glycerate + Nicotinamide adenine dinucleotide  (cytosol)
   Genes: WP_068821402.1 or WP_068823462.1

43. Ketoinositol reductase
   Myo-Inositol + Nicotinamide adenine dinucleotide phosphate <=> H+ + Nicotinamide adenine dinucleotide phosphate - reduced + 2-Inosose  (cytosol)
   Genes: WP_068821512.1 or WP_068822435.1

44. B-galactosidase, EC 3.2.1.23
   H2O + Lactose => D-Galactose + D-Glucose  (cytosol)
   Genes: WP_068820802.1 or WP_068823663.1 or WP_068823861.1 or WP_082911417.1

45. B-galactosidase, EC 3.2.1.23
   H2O + Lactose => D-Galactose + D-Glucose  (periplasm)
   Genes: WP_082911417.1 or WP_094336708.1

46. Lactaldehyde dehydrogenase, EC 1.2.1.22
   H2O + L-Lactaldehyde + Nicotinamide adenine dinucleotide => 2 H+ + L-Lactate + Nicotinamide adenine dinucleotide - reduced  (cytosol)

47. Lacaldehyde reductase (S-propane-1,2-diol forming), EC 1.1.1.77
   H+ + L-Lactaldehyde + Nicotinamide adenine dinucleotide - reduced <=> (S)-Propane-1,2-diol + Nicotinamide adenine dinucleotide  (cytosol)
   Genes: WP_068822052.1

48. Maltodextrin glucosidase (maltoheptaose), EC 3.2.1.20
   H2O + Maltoheptaose => D-Glucose + Maltohexaose  (cytosol)
   Genes: WP_068821389.1 or WP_094336706.1

49. Maltodextrin glucosidase (maltohexaose), EC 3.2.1.20
   H2O + Maltohexaose => D-Glucose + Maltopentaose  (cytosol)
   Genes: WP_068821389.1 or WP_094336706.1

50. Maltodextrin glucosidase (maltopentaose), EC 3.2.1.74
   H2O + Maltopentaose => D-Glucose + Maltotetraose  (cytosol)
   Genes: WP_068821389.1 or WP_094336706.1

51. Maltodextrin glucosidase (maltotetraose)
   H2O + Maltotetraose => D-Glucose + Maltotriose  (cytosol)
   Genes: WP_068821389.1 or WP_094336706.1

52. Maltodextrin glucosidase (maltotriose), EC 3.2.1.20
   H2O + Maltotriose => D-Glucose + Maltose  (cytosol)
   Genes: WP_068821389.1 or WP_094336706.1

53. D-mannonate hydrolyase, EC 4.2.1.8
   D-Mannonate => 2-Dehydro-3-deoxy-D-gluconate + H2O  (cytosol)
   Genes: WP_068822393.1 or WP_094336702.1

54. Phosphofructokinase, EC 2.7.1.56
   ATP + D-Tagatose 6-phosphate => ADP + H+ + D-Tagatose 1,6-biphosphate  (cytosol)
   Genes: WP_068823164.1

55. Pyruvate synthase
   2-Oxobutanoate + Coenzyme A + Ferredoxin (oxidized form 4:2) <=> CO2 + H+ + Propanoyl-CoA + Ferredoxin (reduced form 4:2)  (cytosol)

56. 3-methyl-2-oxopentanoate dehydrogenase (ferredoxin)
   (S)-3-Methyl-2-oxopentanoate + Coenzyme A + Ferredoxin (oxidized form 4:2) <=> CO2 + H+ + 2-Methylbutanoyl-CoA + Ferredoxin (reduced form 4:2)  (cytosol)

57. Propanoyl-CoA: succinate CoA-transferase, EC 2.8.3.1
   Propanoyl-CoA + Succinate => Propionate (n-C3:0) + Succinyl-CoA  (cytosol)

58. Acetate-CoA ligase (ADP-forming), EC 6.2.1.13
   ATP + Coenzyme A + Propionate (n-C3:0) => ADP + Phosphate + Propanoyl-CoA  (cytosol)
   Genes: WP_068822884.1

59. Methylmalonyl-CoA mutase, EC 5.4.99.2
   Succinyl-CoA => (R)-Methylmalonyl-CoA  (cytosol)
   Genes: WP_068822054.1 or (WP_068822668.1 and WP_068822781.1)

60. Methylmalonyl-CoA epimerase, EC 5.1.99.1
   (R)-Methylmalonyl-CoA <=> (S)-Methylmalonyl-CoA  (cytosol)
   Genes: WP_068821968.1

61. Methylmalonyl-CoA decarboxylase, EC 4.1.1.9
   H+ + (S)-Methylmalonyl-CoA => CO2 + Propanoyl-CoA  (cytosol)

62. Sucrose hydrolyzing enzyme, EC 3.2.1.48
   H2O + Sucrose => D-Fructose + D-Glucose  (cytosol)
   Genes: WP_094336706.1

63. UDPgalactose pyrophosphohydrolase, EC 3.6.1.45
   H2O + UDPgalactose => Alpha-D-Galactose 1-phosphate + 2 H+ + UMP  (periplasm)
   Genes: WP_068822667.1

64. D-galactose 1-phosphatase, EC 3.1.3.94
   Alpha-D-Galactose 1-phosphate + H2O => D-Galactose + Phosphate  (periplasm)
   Genes: WP_068822586.1

65. UDPglucose pyrophosphohydrolase, EC 3.6.1.9
   H2O + UDPglucose => D-Glucose 1-phosphate + 2 H+ + UMP  (periplasm)
   Genes: WP_068822667.1

66. Uridine hydrolase, EC 3.2.2.3
   H2O + Uridine => D-Ribose + Uracil  (cytosol)
   Genes: WP_068823698.1

67. Xylose isomerase, EC 5.3.1.5
   D-Xylose <=> D-Xylulose  (cytosol)
   Genes: WP_068822635.1

68. Xylulokinase, EC 2.7.1.17
   ATP + D-Xylulose => ADP + H+ + D-Xylulose 5-phosphate  (cytosol)
   Genes: WP_068821018.1 or WP_068822634.1

69. L-xylulokinase, EC 2.7.1.53
   ATP + L-Xylulose => ADP + H+ + L-Xylulose 5-phosphate  (cytosol)
   Genes: WP_068821018.1

70. L-xylulose 5-phosphate 3-epimerase, EC 5.1.3.22
   L-Xylulose 5-phosphate => L-Ribulose 5-phosphate  (cytosol)
   Genes: WP_094336695.1